Organism: Schrenkiella parvula
Source: MapMan bin assignment (PLAZA 5.0)

Genes assigned to this bin (2):
- Sp5g20610
- Sp6g27850

MapMan bin: Protein homeostasis > ubiquitin-proteasome system > ubiquitin-fold protein deconjugation > ubiquitin deconjugation > UCH deubiquitinase activities > deubiquitinase (UCH1/2)
Identifier: 19.2.3.1.3.1
Parent bin: Protein homeostasis > ubiquitin-proteasome system > ubiquitin-fold protein deconjugation > ubiquitin deconjugation > UCH deubiquitinase activities
